Organism: Daphnia barbata. Proteins placed by automatic annotation (unreviewed entries).

Sub-pathway: alpha-D-mannose 1-phosphate from D-fructose 6-phosphate
Step 1 of 2: mannose-6-phosphate isomerase (EC 5.3.1.8). Genes: EOG090X07LH (A0A4Y7M2D6)
  D-mannose 6-phosphate = D-fructose 6-phosphate [RHEA:12356]
Step 2 of 2: phosphomannomutase (EC 5.4.2.8). Genes: EOG090X0BFR (A0A4Y7M2U7)
  alpha-D-mannose 1-phosphate = D-mannose 6-phosphate [RHEA:11140]

Pathway: GDP-alpha-D-mannose biosynthesis (nucleotide-sugar biosynthesis) in Daphnia barbata.
